IMP biosynthesis via de novo pathway in Albidovulum denitrificans

Class: Purine metabolism. Proteins placed by automatic annotation (unreviewed entries).

Sub-pathway: IMP from 5-formamido-1-(5-phospho-D-ribosyl)imidazole-4-carboxamide
Step 1 of 1: IMP cyclohydrolase (EC 3.5.4.10); phosphoribosylaminoimidazolecarboxamide formyltransferase (EC 2.1.2.3). Genes: purH (LX70_03251, A0A2S8S461)
  IMP + H2O = 5-formamido-1-(5-phospho-D-ribosyl)imidazole-4-carboxamide [RHEA:18445]
  (6R)-10-formyltetrahydrofolate + 5-amino-1-(5-phospho-beta-D-ribosyl)imidazole-4-carboxamide = 5-formamido-1-(5-phospho-D-ribosyl)imidazole-4-carboxamide + (6S)-5,6,7,8-tetrahydrofolate [RHEA:22192]

Sub-pathway: N(1)-(5-phospho-D-ribosyl)glycinamide from 5-phospho-alpha-D-ribose 1-diphosphate
Step 1 of 2: amidophosphoribosyltransferase (EC 2.4.2.14). Genes: purF (LX70_01443, A0A2S8S9X7)
  5-phospho-beta-D-ribosylamine + L-glutamate + diphosphate = 5-phospho-alpha-D-ribose 1-diphosphate + L-glutamine + H2O [RHEA:14905]
Step 2 of 2: phosphoribosylamine--glycine ligase (EC 6.3.4.13). Genes: purD (LX70_00747, A0A2S8SE21)
  5-phospho-beta-D-ribosylamine + glycine + ATP = N(1)-(5-phospho-beta-D-ribosyl)glycinamide + ADP + phosphate + H(+) [RHEA:17453]

Sub-pathway: N(2)-formyl-N(1)-(5-phospho-D-ribosyl)glycinamide from N(1)-(5-phospho-D-ribosyl)glycinamide (10-formyl THF route)
Step 1 of 1: phosphoribosylglycinamide formyltransferase 1 (EC 2.1.2.2). Genes: purN (LX70_00132, A0A2S8SBV3)
  N(1)-(5-phospho-beta-D-ribosyl)glycinamide + (6R)-10-formyltetrahydrofolate = N(2)-formyl-N(1)-(5-phospho-beta-D-ribosyl)glycinamide + (6S)-5,6,7,8-tetrahydrofolate + H(+) [RHEA:15053]

Sub-pathway: 5-amino-1-(5-phospho-D-ribosyl)imidazole from N(2)-formyl-N(1)-(5-phospho-D-ribosyl)glycinamide
Step 1 of 2: phosphoribosylformylglycinamidine synthase (EC 6.3.5.3). Genes: purL (LX70_01492, A0A2S8SA62), purS (LX70_00147, A0A2S8SC15)
  N(2)-formyl-N(1)-(5-phospho-beta-D-ribosyl)glycinamide + L-glutamine + ATP + H2O = 2-formamido-N(1)-(5-O-phospho-beta-D-ribosyl)acetamidine + L-glutamate + ADP + phosphate + H(+) [RHEA:17129]
Step 1 of 2: phosphoribosylformylglycinamidine synthase (EC 6.3.5.3); glutaminase (EC 3.5.1.2). Genes: purQ (LX70_00150, A0A2S8SC51)
  N(2)-formyl-N(1)-(5-phospho-beta-D-ribosyl)glycinamide + L-glutamine + ATP + H2O = 2-formamido-N(1)-(5-O-phospho-beta-D-ribosyl)acetamidine + L-glutamate + ADP + phosphate + H(+) [RHEA:17129]
  L-glutamine + H2O = L-glutamate + NH4(+) [RHEA:15889]
Step 2 of 2: phosphoribosylformylglycinamidine cyclo-ligase (EC 6.3.3.1). Genes: purM (LX70_00131, A0A2S8SC14)
  2-formamido-N(1)-(5-O-phospho-beta-D-ribosyl)acetamidine + ATP = 5-amino-1-(5-phospho-beta-D-ribosyl)imidazole + ADP + phosphate + H(+) [RHEA:23032]

Sub-pathway: 5-amino-1-(5-phospho-D-ribosyl)imidazole-4-carboxylate from 5-amino-1-(5-phospho-D-ribosyl)imidazole (N5-CAIR route)
Step 1 of 2: 5-(carboxyamino)imidazole ribonucleotide synthase (EC 6.3.4.18). Genes: purK (LX70_03463, A0A2S8S331)
  5-amino-1-(5-phospho-beta-D-ribosyl)imidazole + hydrogencarbonate + ATP = 5-carboxyamino-1-(5-phospho-D-ribosyl)imidazole + ADP + phosphate + 2 H(+) [RHEA:19317]
Step 2 of 2: 5-(carboxyamino)imidazole ribonucleotide mutase (EC 5.4.99.18). Genes: purE (LX70_03465, A0A2S8S333)
  5-carboxyamino-1-(5-phospho-D-ribosyl)imidazole + H(+) = 5-amino-1-(5-phospho-D-ribosyl)imidazole-4-carboxylate [RHEA:13193]

Sub-pathway: 5-amino-1-(5-phospho-D-ribosyl)imidazole-4-carboxamide from 5-amino-1-(5-phospho-D-ribosyl)imidazole-4-carboxylate
Step 1 of 2: phosphoribosylaminoimidazolesuccinocarboxamide synthase (EC 6.3.2.6). Genes: purC (LX70_00146, A0A2S8SBX8)
  5-amino-1-(5-phospho-D-ribosyl)imidazole-4-carboxylate + L-aspartate + ATP = (2S)-2-[5-amino-1-(5-phospho-beta-D-ribosyl)imidazole-4-carboxamido]succinate + ADP + phosphate + 2 H(+) [RHEA:22628]
Step 2 of 2: adenylosuccinate lyase (EC 4.3.2.2). Genes: LX70_01591 (A0A2S8SAI5)
  (2S)-2-[5-amino-1-(5-phospho-beta-D-ribosyl)imidazole-4-carboxamido]succinate = 5-amino-1-(5-phospho-beta-D-ribosyl)imidazole-4-carboxamide + fumarate [RHEA:23920]
  N(6)-(1,2-dicarboxyethyl)-AMP = fumarate + AMP [RHEA:16853]
